Protein neddylation in Anopheles merus

Class: Protein modification. Proteins placed by automatic annotation (unreviewed entries).

Other members. Genes: AMEM004769 (A0A182UWB5), AMEM011914 (A0A182VB22)
